A KEGG organism pathway
Organism: Phaeoacremonium minimum (Eukaryotes > Fungi > Ascomycetes > Sordariomycetes)
The steps and any description are KEGG's general ones. This genome's genes are matched to them by orthology.

Genes:
- UCRPA7_4918: putative sterol esterase tgl1 protein [K01052; EC 3.1.1.13]
- UCRPA7_1504: putative alpha beta protein [K01054; EC 3.1.1.23]
- UCRPA7_4317: putative gtp cyclohydrolase 1 protein [K01495; EC 3.5.4.16]
- UCRPA7_7909: putative aromatic-l-amino-acid decarboxylase protein [K01593; EC 4.1.1.28, 4.1.1.105]
- UCRPA7_7852: putative cmgc gsk protein kinase protein [K03083; EC 2.7.11.26]
- UCRPA7_6149: putative heat shock protein ssb1 protein [K03283]
- UCRPA7_916: putative hsp70-like protein [K03283]
- UCRPA7_8399: putative heat shock protein 90 protein [K04079]
- UCRPA7_1938: putative mitogen-activated protein kinase protein [K04371; EC 2.7.11.24]
- UCRPA7_7393: putative guanine nucleotide-binding protein subunit beta protein [K04536]
- UCRPA7_5306: putative guanine nucleotide-binding protein alpha subunit protein [K04630]
- UCRPA7_5547: putative guanine nucleotide-binding protein alpha-3 subunit protein [K04630]
- UCRPA7_8694: putative histone deacetylase rpd3 protein [K06067; EC 3.5.1.98]
- UCRPA7_6762: putative phosphatidylinositol 3-kinase tor2 protein [K07203; EC 2.7.11.1]
- UCRPA7_1059: putative tubulin beta chain protein [K07375]
- UCRPA7_6512: putative mediator of rna polymerase ii transcription subunit 14 protein [K15156]

The pathway described above: map04900 - Phaeoacremonium minimum
KEGG pathway tmn04900
